Organism: Chlamydomonas reinhardtii
Source: MapMan bin assignment (PLAZA 5.0)

AMP deaminase activities (2):
CHLRE_03g161000v5, CHLRE_12g531700v5

IMP dehydrogenase (1):
- CHLRE_14g614300v5 (IMP dehydrogenase)

Synthetase (1):
CHLRE_02g092900v5

MapMan bin: Nucleotide metabolism > purines > GMP biosynthesis
Identifier: 6.1.2
Parent bin: Nucleotide metabolism > purines
Child terms with annotated genes: Nucleotide metabolism > purines > GMP biosynthesis > AMP deaminase activities (2); Nucleotide metabolism > purines > GMP biosynthesis > IMP dehydrogenase (IMPDH) (1); Nucleotide metabolism > purines > GMP biosynthesis > GMP synthetase (GMPS) (1)
